Organism: Pseudooceanicola marinus. Proteins placed by automatic annotation (unreviewed entries).

Sub-pathway: AMP from ADP
Step 1 of 1: adenylate kinase (EC 2.7.4.3). Genes: adk_1 (PSM7751_03257, A0A1X6ZX89), adk_2 (PSM7751_04211, A0A1X7AAX7)
  AMP + ATP = 2 ADP [RHEA:12973]

Sub-pathway: AMP from adenine
Step 1 of 1: adenine phosphoribosyltransferase (EC 2.4.2.7). Genes: apt (PSM7751_01578, A0A1X6Z087)
  AMP + diphosphate = 5-phospho-alpha-D-ribose 1-diphosphate + adenine [RHEA:16609]

Pathway: AMP biosynthesis via salvage pathway (purine metabolism) in Pseudooceanicola marinus.
